Organism: Enterococcus thailandicus. Proteins placed by automatic annotation (unreviewed entries).

Other members. Genes: A6E74_02565 (A0A179EU50)

Pathway: sucrose metabolism (glycan biosynthesis) in Enterococcus thailandicus.
